KBase model GCF_000812185.1: Histidine metabolism
Organism: Candidatus Nitrosopelagicus brevis
10 reactions and 8 genes.
The model file names no subsystems; reactions are grouped by the subsystem or pathway that their identifiers have in BiGG, VMH, KEGG or MetaCyc, so a group may be only a fragment of its pathway.

- 2-Oxoglutarate + L-histidinol-phosphate <-> L-Glutamate + imidazole acetol-phosphate in the cytosol. 5-Amino-2-oxopentanoate:2-oxoglutarate aminotransferase (EC 2.6.1.9), encoded by hisC [T478_RS06335].
- ATP + PRPP -> PPi + H+ + Phosphoribosyl-ATP in the cytosol. 1-(5-phospho-D-ribosyl)-ATP:diphosphate phospho-alpha-D-ribosyl-transferase (EC 2.4.2.17), encoded by hisG [T478_RS06325].
- H2O + Phosphoribosyl-ATP -> PPi + 2 H+ + Phosphoribosyl-AMP in the cytosol. Phosphoribosyl-ATP pyrophosphohydrolase (EC 3.6.1.31), encoded by hisI [T478_RS03765].
- H2O + Phosphoribosyl-AMP <-> phosphoribosylformiminoaicar-phosphate in the cytosol. 1-(5-phospho-D-ribosyl)-AMP 1,6-hydrolase (EC 3.5.4.19), encoded by hisI [T478_RS03765].
- H+ + phosphoribosylformiminoaicar-phosphate <-> phosphoribulosylformimino-AICAR-phosphate in the cytosol. N-(5'-Phospho-D-ribosylformimino)-5-amino-1- (5''-phospho-D-ribosyl)-4-imidazolecarboxamide ketol-isomerase (EC 5.3.1.16), encoded by T478_RS06355.
- L-Glutamine + phosphoribulosylformimino-AICAR-phosphate -> L-Glutamate + 2 H+ + D-erythro-imidazol-glycerol-phosphate + AICAR in the cytosol. Imidazole-glycerol-3-phosphate synthase (EC 2.4.2.-, 4.1.3.-, 4.3.2.10), encoded by hisF [T478_RS06360] and hisH [T478_RS06350].
- D-erythro-imidazol-glycerol-phosphate -> H2O + imidazole acetol-phosphate in the cytosol. D-erythro-1-(Imidazol-4-yl)glycerol 3-phosphate hydro-lyase (EC 4.2.1.19), encoded by hisB [T478_RS06345].
- H2O + L-histidinol-phosphate -> Phosphate + L-Histidinol in the cytosol. L-Histidinol-phosphate phosphohydrolase (EC 3.1.3.15), no gene assigned.
- NAD + L-Histidinol <-> NADH + H+ + L-Histidinal in the cytosol. L-Histidinol:NAD+ oxidoreductase (EC 1.1.1.23), encoded by hisD [T478_RS06330].
- H2O + NAD + L-Histidinal -> NADH + 2 H+ + L-Histidine in the cytosol. L-Histidinal:NAD+ oxidoreductase (EC 1.1.1.23), encoded by hisD [T478_RS06330].

Genes: hisC, hisG, hisD, hisI, T478_RS06355, hisF, hisH, hisB